Organism: Rattus norvegicus

Ligands in cell-cell communication lists:
1. Col3a1 (Collagen alpha-1(III) chain): listed by ConnectomeDB2025; inferred from the human pair; PMID 21768377
2. Tgm2 (Protein-glutamine gamma-glutamyltransferase 2): listed by ConnectomeDB2025; inferred from the human pair; PMID 16757564

Receptor: Adgrg1
Protein name: Adhesion G protein-coupled receptor G1